Organism: Rhamnella rubrinervis. Proteins placed by automatic annotation (unreviewed entries).

Member: ribonucleoside-diphosphate reductase (EC 1.17.4.1). Genes: FNV43_RR18788 (A0A8K0E6K5)
  a 2'-deoxyribonucleoside 5'-diphosphate + [thioredoxin]-disulfide + H2O = a ribonucleoside 5'-diphosphate + [thioredoxin]-dithiol [RHEA:23252]

Pathway: DNA replication (genetic information processing) in Rhamnella rubrinervis.
